A KEGG organism pathway
Organism: Streptomyces actuosus (Prokaryotes > Bacteria > Actinomycetota > Streptomyces)
Genes are placed on KEGG's reference pathway by orthology. The organism may not use every step.
Only part of this genome's gene assignments is listed here.

[Genes]
DMT42_19840: peptidyl-prolyl cis-trans isomerase [K03767; EC 5.2.1.8]

Name of this pathway: Viral life cycle - HIV-1 - Streptomyces actuosus
KEGG pathway sact03250
Class: Genetic Information Processing > Information processing in viruses
